# Pentose and glucuronate interconversions - Geobacter benzoatilyticus
KEGG pathway gbz00040
Organism: Geobacter benzoatilyticus (Prokaryotes > Bacteria > Thermodesulfobacteriota > Geobacter)
The steps and any description are KEGG's general ones. This genome's genes are matched to them by orthology.
Class: Metabolism > Carbohydrate metabolism

## Reactions
UDP-glucose <=> UDP-glucuronate. UDP-glucose + H2O + 2 NAD+ <=> UDP-glucuronate + 2 NADH + 2 H+ (R00286, EC 1.1.1.22). Catalysed by UDPglucose 6-dehydrogenase: JZM60_13165.
D-Glucose 1-phosphate => UDP-glucose. UTP + D-Glucose 1-phosphate <=> Diphosphate + UDP-glucose (R00289, EC 2.7.7.9). Catalysed by UTP--glucose-1-phosphate uridylyltransferase: galU (JZM60_16520).
D-Glucuronate <=> D-Fructuronate (R01482, EC 5.3.1.12). Catalysed by glucuronate isomerase: uxaC (JZM60_07920).
D-Galacturonate <=> D-Tagaturonate (R01983, EC 5.3.1.12). Catalysed by glucuronate isomerase: uxaC.
D-Ribulose 5-phosphate <=> D-Xylulose 5-phosphate (R01529, EC 5.1.3.1). Catalysed by ribulose-phosphate 3-epimerase: JZM60_05785.

## Compounds on the reference map, across all species
Pyruvate; 2-Oxoglutarate; UDP-glucose; D-Glucose 1-phosphate; Glycerone phosphate; Glycerol; UDP-glucuronate; D-Xylose; D-Glucuronate; D-Ribulose 5-phosphate; 2-Dehydro-3-deoxy-D-gluconate; D-Arabinose; D-Xylulose 5-phosphate; L-Arabinose; Glycolaldehyde; D-Ribulose; D-Xylulose; L-Xylulose; D-Galacturonate; Xylitol; 2,5-Dioxopentanoate; Pectate; Ribitol; D-Lyxose; D-Xylonate; L-Ribulose; D-Mannonate; L-Arabitol; D-Tagaturonate; 3-Dehydro-L-gulonate; Pectin; CDP-ribitol; L-Gulonate; D-Altronate; D-Fructuronate; D-Ribitol 5-phosphate; L-Ribulose 5-phosphate; L-Lyxose; D-Arabitol; D-Xylonolactone; Digalacturonate; L-Glyceraldehyde; D-Xylono-1,4-lactone; beta-D-Glucuronoside; L-Xylulose 5-phosphate; 2-Dehydro-3-deoxy-D-xylonate; 5-Dehydro-4-deoxy-D-glucuronate; (4S)-4,6-Dihydroxy-2,5-dioxohexanoate; (4R,5S)-4,5,6-Trihydroxy-2,3-dioxohexanoate; D-Glucuronate 1-phosphate; L-Xylonate; L-Lyxonate; 4-(4-Deoxy-alpha-D-gluc-4-enuronosyl)-D-galacturonate; L-Xylulose 1-phosphate; 3-Dehydro-L-gulonate 6-phosphate; L-Galactonate; 2-Dehydro-3-deoxy-L-galactonate; 3,6-Anhydro-alpha-L-galactopyranose; 3,6-Anhydro-L-galactonate; D-Ribulose 1-phosphate; 4-Deoxy-L-threo-hex-4-enopyranuronate

## Related pathways
Glycolysis / Gluconeogenesis; Citrate cycle (TCA cycle); Pentose phosphate pathway; Galactose metabolism; Ascorbate and aldarate metabolism; Amino sugar and nucleotide sugar metabolism; Glycerolipid metabolism; Inositol phosphate metabolism; Riboflavin metabolism
